A KEGG organism pathway
Organism: Pyrgilauda ruficollis (rufous-necked snowfinch) (Eukaryotes > Animals > Birds > Passeriformes)
Projected from a reference pathway through KEGG orthologs, so not all of it need apply to this organism.

Interactions and regulation (reference wiring, genes placed by orthology)
- Key: -> activation, -| inhibition, => induced expression, =| repressed expression, --- binding, -+- dissociation, ..> indirect effect, -/- lost interaction, ... state change.
- PEX1 is linked to PEX6 (relation type not given)
- PEX6 is linked to PEX26 (relation type not given)
- PEX7 is linked to PEX5/PEX5L (relation type not given)
- PEX5/PEX5L is linked to PEX14 (relation type not given)
- PEX13 is linked to PEX14 (relation type not given)

Genes
- IDH2 (121352229): isocitrate dehydrogenase [NADP], mitochondrial [K00031; EC 1.1.1.42]
- IDH1 (121356450): isocitrate dehydrogenase [NADP] cytoplasmic isoform X1 [K00031; EC 1.1.1.42]
- XDH (121357042): xanthine dehydrogenase/oxidase [K00106; EC 1.17.1.4, 1.17.3.2]
- ACOX1 (121363804): peroxisomal acyl-coenzyme A oxidase 1 isoform X1 [K00232; EC 1.3.3.6]
- ACOX3 (121365347): peroxisomal acyl-coenzyme A oxidase 3 isoform X1 [K00232; EC 1.3.3.6]
- DDO (121359251): D-aspartate oxidase [K00272; EC 1.4.3.1]
- DAO (121364821): D-amino-acid oxidase [K00273; EC 1.4.3.3]
- PIPOX (121361688): peroxisomal sarcosine oxidase [K00306; EC 1.5.3.1, 1.5.3.7]
- PAOX (121357498): peroxisomal N(1)-acetyl-spermine/spermidine oxidase [K00308; EC 1.5.3.13]
- PHYH (121362347): phytanoyl-CoA dioxygenase, peroxisomal [K00477; EC 1.14.11.18]
- CRAT (121357519): carnitine O-acetyltransferase isoform X1 [K00624; EC 2.3.1.7]
- GNPAT (121354081): dihydroxyacetone phosphate acyltransferase isoform X1 [K00649; EC 2.3.1.42]
- 121355202: acyl-coenzyme A amino acid N-acyltransferase 2-like isoform X1 [K00659; EC 2.3.1.65, 3.1.2.27, 3.1.2.2]
- AGPS (121356737): alkyldihydroxyacetonephosphate synthase, peroxisomal [K00803; EC 2.5.1.26]
- AGXT (121364070): serine--pyruvate aminotransferase [K00830; EC 2.6.1.44, 2.6.1.45, 2.6.1.51]
- MVK (121365030): mevalonate kinase isoform X1 [K00869; EC 2.7.1.36]
- MLYCD (121348938): malonyl-CoA decarboxylase, mitochondrial [K01578; EC 4.1.1.9]
- HMGCL (121349976): hydroxymethylglutaryl-CoA lyase, mitochondrial [K01640; EC 4.1.3.4]
- HMGCLL1 (121358885): 3-hydroxymethyl-3-methylglutaryl-CoA lyase, cytoplasmic [K01640; EC 4.1.3.4]
- AMACR (121365773): alpha-methylacyl-CoA racemase [K01796; EC 5.1.99.4]
- ACSL5 (121350168): long-chain-fatty-acid--CoA ligase 5 isoform X1 [K01897; EC 6.2.1.3]
- ACSL3 (121357965): long-chain-fatty-acid--CoA ligase 3 isoform X1 [K01897; EC 6.2.1.3]
- ACSL1 (121360187): long-chain-fatty-acid--CoA ligase 1 [K01897; EC 6.2.1.3]
- ACSL6 (121361278): long-chain-fatty-acid--CoA ligase 6 [K01897; EC 6.2.1.3]
- ACSL4 (121363070): long-chain-fatty-acid--CoA ligase 4 isoform X1 [K01897; EC 6.2.1.3]
- NUDT13 (121353902): NAD(P)H pyrophosphatase NUDT13, mitochondrial isoform X1 [K03426; EC 3.6.1.22]
- NUDT12 (121355913): NAD-capped RNA hydrolase NUDT12 isoform X1 [K03426; EC 3.6.1.22]
- CAT (121354756): catalase [K03781; EC 1.11.1.6]
- SOD2 (121354849): superoxide dismutase [Mn], mitochondrial [K04564; EC 1.15.1.1]
- SOD1 (121349725): superoxide dismutase [Cu-Zn] [K04565; EC 1.15.1.1]
- ABCD2 (121357355): ATP-binding cassette sub-family D member 2 isoform X1 [K05676; EC 7.6.2.4]
- ABCD3 (121362037): ATP-binding cassette sub-family D member 3 isoform X1 [K05677; EC 7.6.2.4]
- ABCD4 (121355944): lysosomal cobalamin transporter ABCD4 isoform X1 [K05678; EC 7.6.2.8]
- CROT (121353100): peroxisomal carnitine O-octanoyltransferase [K05940; EC 2.3.1.137]
- PEX2 (121351946): peroxin-2 [K06664; EC 2.3.2.27, 2.3.2.36]
- ACAA1 (121364757): 3-ketoacyl-CoA thiolase, peroxisomal [K07513; EC 2.3.1.16]
- EHHADH (121364038): peroxisomal bifunctional enzyme [K07514; EC 4.2.1.17, 1.1.1.35, 5.3.3.8]
- PECR (121356663): peroxisomal trans-2-enoyl-CoA reductase [K07753; EC 1.3.1.38]
- 121361879: very long-chain acyl-CoA synthetase-like [K08746; EC 6.2.1.-, 6.2.1.3]
- SCP2 (121362102): sterol carrier protein 2 [K08764; EC 2.3.1.176]
- ACOX2 (121350699): peroxisomal acyl-coenzyme A oxidase 2 isoform X1 [K10214; EC 1.17.99.3]
- HAO2 (121351643): hydroxyacid oxidase 2 isoform X1 [K11517; EC 1.1.3.15]
- HAO1 (121357031): hydroxyacid oxidase 1 isoform X1 [K11517; EC 1.1.3.15]
- ACOT8 (121359677): acyl-coenzyme A thioesterase 8 [K11992; EC 3.1.2.27]
- HACL1 (121352912): 2-hydroxyacyl-CoA lyase 1 isoform X1 [K12261; EC 4.1.2.63]
- HSD17B4 (121362562): peroxisomal multifunctional enzyme type 2 isoform X1 [K12405; EC 1.1.1.-, 4.2.1.107, 4.2.1.119]
- DECR2 (121350660): peroxisomal 2,4-dienoyl-CoA reductase [(3E)-enoyl-CoA-producing] isoform X1 [K13237; EC 1.3.1.124]
- ECI2 (121357800): enoyl-CoA delta isomerase 2 isoform X1 [K13239; EC 5.3.3.8]
- NOS2 (121361668): nitric oxide synthase, inducible [K13241; EC 1.14.13.39]
- PMVK (121352180): phosphomevalonate kinase isoform X1 [K13273; EC 2.7.4.2]
- PRDX1 (121362234): peroxiredoxin-1 [K13279; EC 1.11.1.24]
- GSTK1 (121354693): glutathione S-transferase kappa 1 [K13299; EC 2.5.1.18]
- PEX16 (121349427): peroxin-16 [K13335]
- PEX3 (121354827): peroxin-3 [K13336]
- PEX19 (121365551): peroxin-19 [K13337]
- PEX1 (121353044): peroxin-1 [K13338; EC 3.6.4.-]
- PEX6 (121353925): peroxin-6 [K13339; EC 3.6.4.-]
- PEX26 (121362737): peroxin-26 [K13340]
- PEX7 (121354906): peroxin-7 [K13341]
- PEX5 (121351624): peroxin-5 [K13342]
- PEX5L (121353691): peroxin-5 [K13342]
- PEX14 (121349645): peroxin-14 [K13343]
- PEX13 (121357025): peroxin-13 [K13344]
- PEX12 (121361612): peroxin-12 [K13345]
- PEX10 (121351486): peroxin-10 [K13346; EC 2.3.2.27]
- MPV17 (121355674): protein Mpv17 [K13348]
- MPV17L (121350939): Mpv17-like protein [K13349]
- PXMP4 (121359636): peroxisomal membrane protein 4 [K13350]
- PEX11A (121354540): peroxin-11A [K13351]
- 121363000: peroxin-11B [K13352]
- PEX11G (121361649): peroxin-11C [K13353]
- SLC25A17 (121361221): solute carrier family 25 (peroxisomal adenine nucleotide transporter), member 17 [K13354]
- NUDT19 (121348738): nucleoside diphosphate-linked moiety X motif 19 [K13355; EC 3.6.1.77]
- 121354766: fatty acyl-CoA reductase 1-like [K13356; EC 1.2.1.84]
- FAR1 (121363318): fatty acyl-CoA reductase 1 [K13356; EC 1.2.1.84]
- NUDT7 (121358502): peroxisomal coenzyme A diphosphatase NUDT7 [K17879; EC 3.6.1.77]

Name of this pathway: Peroxisome - Pyrgilauda ruficollis (rufous-necked snowfinch)
KEGG pathway pruf04146
Class: Cellular Processes > Transport and catabolism
